Pathway: Oxidative phosphorylation - Natronomonas pharaonis
KEGG pathway nph00190
Organism: Natronomonas pharaonis (Prokaryotes > Archaea > Methanobacteriota > Natronomonas)
Genes are placed on KEGG's reference pathway by orthology. The organism may not use every step.
Class: Metabolism > Energy metabolism

Reactions:
- Succinate + Quinone => Fumarate + Hydroquinone. Quinone + Succinate <=> Hydroquinone + Fumarate (R02164, EC 1.3.5.1). Catalysed by succinate dehydrogenase flavoprotein subunit: sdhA (NP_4264A); succinate dehydrogenase iron-sulfur subunit: sdhB (NP_4266A); succinate dehydrogenase cytochrome b subunit: sdhC (NP_4270A); succinate dehydrogenase membrane anchor subunit: sdhD (NP_4268A).
- Ubiquinone + NADH + H+ => Ubiquinol + NAD+. Ubiquinone + NADH + H+ + 4 H+ <=> Ubiquinol + NAD+ + 4 H+ (R11945, EC 7.1.1.2). Catalysed by NADH-quinone oxidoreductase subunit A: nuoA (NP_2292A); NADH-quinone oxidoreductase subunit B: nuoB (NP_2294A); NADH-quinone oxidoreductase subunit H: nuoH (NP_2298A); NADH-quinone oxidoreductase subunit I: nuoI (NP_2300A); NADH-quinone oxidoreductase subunit J: nuoJ1 (NP_2304A), nuoJ2 (NP_2306A); NADH-quinone oxidoreductase subunit K: nuoK (NP_2308A); NADH-quinone oxidoreductase subunit L: nuoL (NP_2310A); NADH-quinone oxidoreductase subunit M: nuoM (NP_2312A); NADH-quinone oxidoreductase subunit N: nuoN (NP_2314A); NADH-quinone oxidoreductase subunit C/D: nuoCD (NP_2296A).

Other genes on the map:
- ipp (NP_5192A): inorganic pyrophosphatase [K01507; EC 3.6.1.1]
- atpH (NP_1018A): V/A-type H+/Na+-transporting ATPase subunit G/H [K02107]
- atpA (NP_1030A): V/A-type H+/Na+-transporting ATPase subunit A [K02117; EC 7.1.2.2, 7.2.2.1]
- atpB (NP_1032A): V/A-type H+/Na+-transporting ATPase subunit B [K02118]
- atpC (NP_1026A): V/A-type H+/Na+-transporting ATPase subunit C [K02119]
- atpD (NP_0264A): V/A-type H+/Na+-transporting ATPase subunit D [K02120]
- atpE (NP_1024A): V/A-type H+/Na+-transporting ATPase subunit E [K02121]
- atpF (NP_1028A): V/A-type H+/Na+-transporting ATPase subunit F [K02122]
- atpI (NP_1020A): V/A-type H+/Na+-transporting ATPase subunit I [K02123]
- atpK (NP_1022A): V/A-type H+/Na+-transporting ATPase subunit K [K02124]
- ctaB1 (NP_2446A): heme o synthase [K02257; EC 2.5.1.141]
- ctaB2 (NP_4288A): heme o synthase [K02257; EC 2.5.1.141]
- ctaA (NP_1770A): heme a synthase [K02259; EC 1.17.99.9]
- coxA1 (NP_2456A): cytochrome c oxidase subunit I [K02274; EC 7.1.1.9]
- cbaA (NP_2962A): cytochrome c oxidase subunit I [K02274; EC 7.1.1.9]
- coxA3 (NP_4296A): cytochrome c oxidase subunit I [K02274; EC 7.1.1.9]
- coxB1 (NP_2448A): cytochrome c oxidase subunit II [K02275; EC 7.1.1.9]
- cbaB (NP_2964A): cytochrome c oxidase subunit II [K02275; EC 7.1.1.9]
- coxB3 (NP_4294A): cytochrome c oxidase subunit II [K02275; EC 7.1.1.9]
- coxC (NP_2450A): cytochrome c oxidase subunit III [K02276; EC 7.1.1.9]
- ndh (NP_3508A): NADH:quinone reductase (non-electrogenic) [K03885; EC 1.6.5.9]

Modules complete in this genome:
- Succinate dehydrogenase, prokaryotes (M00149)
- Cytochrome c oxidase, prokaryotes (M00155)
- V/A-type ATPase, prokaryotes (M00159)
